glysoja_001395 targets
Glycine soja, PlantRegMap

Method: promoter motif matches that lie in conserved elements or pass the FunTFBS conservation filter

Targets with a functional binding site (FunTFBS) (12):
glysoja_002953, glysoja_003501, glysoja_006790, glysoja_009697, glysoja_016234, glysoja_023550, glysoja_029670, glysoja_033624, glysoja_043364, glysoja_044306, glysoja_048282, glysoja_048391

Targets with a motif in a conserved element (176):
glysoja_000042, glysoja_000120, glysoja_000610, glysoja_000810, glysoja_001032, glysoja_001136, glysoja_001450, glysoja_001958, glysoja_002052, glysoja_002239, glysoja_002583, glysoja_002896, glysoja_003337, glysoja_003669, glysoja_003938, glysoja_004137, glysoja_004234, glysoja_004437, glysoja_004599, glysoja_004696, glysoja_004766, glysoja_005366, glysoja_005570, glysoja_005702, glysoja_005822,
glysoja_006027, glysoja_006303, glysoja_006331, glysoja_006498, glysoja_006613, glysoja_006846, glysoja_007714, glysoja_007950, glysoja_008449, glysoja_008532, glysoja_008866, glysoja_008880, glysoja_009557, glysoja_010100, glysoja_010808, glysoja_010972, glysoja_011212, glysoja_011692, glysoja_012653, glysoja_012845, glysoja_012886, glysoja_013077, glysoja_013163, glysoja_013369, glysoja_013387,
glysoja_013575, glysoja_013651, glysoja_014136, glysoja_015093, glysoja_015583, glysoja_015651, glysoja_016859, glysoja_017359, glysoja_018278, glysoja_018300, glysoja_018934, glysoja_019116, glysoja_019484, glysoja_019531, glysoja_020121, glysoja_020336, glysoja_021262, glysoja_021331, glysoja_022007, glysoja_022100, glysoja_022381, glysoja_023024, glysoja_023072, glysoja_023077, glysoja_023253,
glysoja_023262, glysoja_023308, glysoja_023399, glysoja_023610, glysoja_023824, glysoja_024041, glysoja_024812, glysoja_024945, glysoja_025197, glysoja_025501, glysoja_026254, glysoja_026321, glysoja_026576, glysoja_027051, glysoja_027057, glysoja_027166, glysoja_027350, glysoja_027400, glysoja_027488, glysoja_027575, glysoja_027767, glysoja_027983, glysoja_028520, glysoja_028606, glysoja_028607,
glysoja_029543, glysoja_029627, glysoja_029637, glysoja_029712, glysoja_030198, glysoja_031030, glysoja_031460, glysoja_031507, glysoja_031644, glysoja_031661, glysoja_031847, glysoja_031943, glysoja_031950, glysoja_032147, glysoja_032201, glysoja_032323, glysoja_032668, glysoja_032900, glysoja_033379, glysoja_033864, glysoja_034089, glysoja_034461, glysoja_034607, glysoja_034683, glysoja_034815,
glysoja_034998, glysoja_035465, glysoja_035597, glysoja_035884, glysoja_036027, glysoja_036120, glysoja_036205, glysoja_036348, glysoja_036671, glysoja_036743, glysoja_036816, glysoja_037326, glysoja_037359, glysoja_037419, glysoja_037600, glysoja_037642, glysoja_037928, glysoja_038185, glysoja_038797, glysoja_038959, glysoja_039609, glysoja_040175, glysoja_040351, glysoja_040769, glysoja_040920,
glysoja_041217, glysoja_041261, glysoja_041864, glysoja_042688, glysoja_043051, glysoja_043168, glysoja_043221, glysoja_043443, glysoja_043786, glysoja_044618, glysoja_044654, glysoja_044814, glysoja_045272, glysoja_045520, glysoja_045555, glysoja_046136, glysoja_046428, glysoja_046707, glysoja_046923, glysoja_047495, glysoja_048625, glysoja_048632, glysoja_048733, glysoja_049650, glysoja_049662,
glysoja_049942
